One subsystem of EMBL GEMs Plantibacter flavus 251, a genome-scale metabolic model of Plantibacter flavus 251: 3 reactions and 6 genes.
The model file names no subsystems; reactions are grouped by the subsystem or pathway that their identifiers have in BiGG, VMH, KEGG or MetaCyc, so a group may be only a fragment of its pathway.

1. Methylglyoxal synthase, EC 4.2.3.3
   Dihydroxyacetone phosphate → Methylglyoxal + Phosphate  (cytosol)
   Genes: WP_079001982.1 (can also be spontaneous)

2. Aldose reductase (methylglyoxal), EC 1.1.1.-
   H+ + Methylglyoxal + NADPH → Acetol + NADP+  (cytosol)
   Genes: WP_064296494.1 or WP_079002330.1 or WP_079002715.1 or WP_079003773.1

3. Lactoylglutathione lyase, EC 4.4.1.5
   Reduced glutathione + Methylglyoxal → (R)-S-Lactoylglutathione  (cytosol)
   Genes: WP_071260157.1

Genes: WP_064296494.1, WP_079002330.1, WP_079002715.1, WP_079003773.1, WP_071260157.1, WP_079001982.1

Subsystem: Methylglyoxal Metabolism